Menaquinone biosynthesis in Cellulomonas soli

Class: Quinol/quinone metabolism. Proteins placed by automatic annotation (unreviewed entries).

Sub-pathway: menaquinol from 1,4-dihydroxy-2-naphthoate
Step 1 of 2: 1,4-dihydroxy-2-naphthoate polyprenyltransferase (EC 2.5.1.74). Genes: menA (CSO01_29010, A0A512PG72)
  an all-trans-polyprenyl diphosphate + 1,4-dihydroxy-2-naphthoate + H(+) = a 2-demethylmenaquinol + CO2 + diphosphate [RHEA:26478]
Step 2 of 2: demethylmenaquinone methyltransferase (EC 2.1.1.163). Genes: menG (CSO01_28900, A0A512PG41)
  a 2-demethylmenaquinol + S-adenosyl-L-methionine = a menaquinol + S-adenosyl-L-homocysteine + H(+) [RHEA:42640]

Not placed at a step:
Member: o-succinylbenzoate synthase (EC 4.2.1.113). Genes: menC (CSO01_28940, A0A512PG47)
  (1R,6R)-6-hydroxy-2-succinyl-cyclohexa-2,4-diene-1-carboxylate = 2-succinylbenzoate + H2O [RHEA:10196]
Member: 2-succinyl-5-enolpyruvyl-6-hydroxy-3-cyclohexene-1-carboxylic-acid synthase (EC 2.2.1.9). Genes: menD (CSO01_28930, A0A512PG53)
  isochorismate + 2-oxoglutarate + H(+) = 5-enolpyruvoyl-6-hydroxy-2-succinyl-cyclohex-3-ene-1-carboxylate + CO2 [RHEA:25593]
Member: 1,4-dihydroxy-2-naphthoyl-CoA synthase (EC 4.1.3.36). Genes: menB (CSO01_28960, A0A512PG71)
  2-succinylbenzoyl-CoA + H(+) = 1,4-dihydroxy-2-naphthoyl-CoA + H2O [RHEA:26562]
